DUMP biosynthesis in Chlorobaculum thiosulfatiphilum

Class: Pyrimidine metabolism. Proteins placed by automatic annotation (unreviewed entries).

Sub-pathway: dUMP from dCTP (dUTP route)
Step 2 of 2: dUTP diphosphatase (EC 3.6.1.23). Genes: dut (FGF66_07390, A0A5C4S5T7)
  dUTP + H2O = dUMP + diphosphate + H(+) [RHEA:10248]
